Reactions with no subsystem in Leptospira santarosai serovar Shermani str LT 821
Subsystem of EMBL GEMs Leptospira santarosai serovar Shermani str LT 821, a genome-scale metabolic model of Leptospira santarosai serovar Shermani str LT 821. It holds 14 reactions and 10 genes.

reaction | equation | compartment | EC | gene rule | PMID
Alcohol dehydrogenase (propanol) | Nicotinamide adenine dinucleotide + 1-Propanol <=> H+ + Nicotinamide adenine dinucleotide - reduced + Propanal | cytosol | 1.1.1.202 | WP_004458057.1 | -
Oxygen Independent coproporphyrinogen-III oxidase | 2 S-Adenosyl-L-methionine + Coproporphyrinogen III + 2 Nicotinamide adenine dinucleotide phosphate - reduced + 2 Ferredoxin (oxidized form 4:2) => 2 CO2 + 2 5'-Deoxyadenosine + 2 H+ + 2 L-Methionine + 2 Nicotinamide adenine dinucleotide phosphate + Protoporphyrinogen IX + 2 Ferredoxin (reduced form 4:2) | cytosol | - | WP_004460844.1 | -
Biomass reaction | 0.000215957 10-Formyltetrahydrofolate + 0.497466 L-Alanine + 0.000215957 S-Adenosyl-L-methionine + 0.286451 L-Arginine + 0.233442 L-Asparagine + 0.233442 L-Aspartate + 52.4155 ATP + 0.00504062 Calcium + 0.00504062 Chloride + 0.000557809 Coenzyme A + 9.68419e-05 Co2+ + 0.129292 CTP + 0.000686609 Cu2+ + 0.0886878 L-Cysteine + 0.0253397 DATP + 0.0261638 DCTP + 0.0261638 DGTP + 0.0253397 DTTP + 0.000215957 Flavin adenine dinucleotide oxidized + 0.00650293 Fe2+ + 0.00756142 Fe3+ + 0.254849 L-Glutamine + 0.254849 L-Glutamate + 0.59329 Glycine + 0.208303 GTP + 47.0666 H2O + 0.0917461 L-Histidine + 0.281354 L-Isoleucine + 0.189029 Potassium + 0.436303 L-Leucine + 0.332324 L-Lysine + 0.148832 L-Methionine + 0.00840103 Magnesium + 0.000215957 5,10-Methylenetetrahydrofolate + 0.000669178 Mn2+ + 9.68419e-05 Menaquinol 8 + 0.00177318 Nicotinamide adenine dinucleotide + 0.000432883 Nicotinamide adenine dinucleotide phosphate + 0.179414 L-Phenylalanine + 0.214074 L-Proline + 0.000215957 Pyridoxal 5'-phosphate + 0.000215957 Riboflavin + 0.208977 L-Serine + 0.004201 Sulfate + 0.000215957 5,6,7,8-Tetrahydrofolate + 0.000215957 Thiamine diphosphate + 0.245675 L-Threonine + 0.0550478 L-Tryptophan + 0.133541 L-Tyrosine + 0.0968419 Undecaprenyl-diphospho-N-acetylmuramoyl-(N-acetylglucosamine)-L-ala-D-glu-meso-2,6-diaminopimeloyl-D-ala-D-ala + 0.139553 UTP + 0.409798 L-Valine + 0.000330231 Zinc => 52.2462 ADP + 52.2462 H+ + 52.242 Phosphate + 0.749462 Diphosphate | cytosol | - | - | -
Cysteine transaminase irreversible | L-Glutamate + Mercaptopyruvate => 2-Oxoglutarate + L-Cysteine | cytosol | 2.6.1.3 | WP_004457908.1 | -
SCYSSL | 2 Reduced glutathione + S-Sulfo-L-cysteine <=> L-Cysteine + Oxidized glutathione + H+ + Sulfite | cytosol | - | - | -
3 hydroxyacyl CoA dehydratase  3 hydroxydodecanoyl CoA | (S)-3-Hydroxydodecanoyl-CoA <=> H2O + Trans Dodec 2 enoyl CoA | cytosol | - | WP_004461604.1 or WP_004464686.1 | -
Glutathione peroxidase | Oxidized glutathione + 2 H2O <=> 2 Reduced glutathione + Hydrogen peroxide | extracellular space | - | WP_004462861.1 | -
3 hydroxyacyl CoA dehydrogenase  acetoacetyl CoA | Acetoacetyl-CoA + H+ + Nicotinamide adenine dinucleotide - reduced <=> Nicotinamide adenine dinucleotide + S 3 Hydroxybutyryl CoA | cytosol | - | WP_004458709.1 | -
3 hydroxyacyl CoA dehydratase  3 hydroxybutanoyl CoA | S 3 Hydroxybutyryl CoA <=> Crotonoyl-CoA + H2O | cytosol | - | WP_004461604.1 or WP_004464686.1 | -
Hydroxymethylglutaryl CoA synthase (ir) | Acetoacetyl-CoA + Acetyl-CoA + H2O => Coenzyme A + H+ + Hydroxymethylglutaryl CoA | cytosol | 2.3.3.10 | - | -
Acetohydroxy acid isomeroreductase | (S)-2-Acetolactate + H+ + Nicotinamide adenine dinucleotide phosphate - reduced => (R)-2,3-Dihydroxy-3-methylbutanoate + Nicotinamide adenine dinucleotide phosphate | cytosol | 1.1.1.86 | WP_004458689.1 | -
Phosphoglycerate kinase | 3-Phospho-D-glyceroyl phosphate + ADP <=> 3-Phospho-D-glycerate + ATP | cytosol | - | WP_004462275.1 | -
Phosphoglycerate mutase | 3-Phospho-D-glycerate <=> D-Glycerate 2-phosphate | cytosol | 5.4.2.12 | WP_004458886.1 | -
Succinyldiaminopimelate transaminase | L-Glutamate + N-Succinyl-2-L-amino-6-oxoheptanedioate => 2-Oxoglutarate + N-Succinyl-LL-2,6-diaminoheptanedioate | cytosol | 2.6.1.17 | - | -

Genes: WP_004458057.1, WP_004460844.1, WP_004457908.1, WP_004461604.1, WP_004464686.1, WP_004462861.1, WP_004458709.1, WP_004458689.1, WP_004462275.1, WP_004458886.1